Gluconeogenesis in Streptomyces coelicoflavus

Class: Carbohydrate biosynthesis. Proteins placed by automatic annotation (unreviewed entries).

Member: phosphoenolpyruvate carboxykinase (GTP) (EC 4.1.1.32). Genes: pckG (G3I46_26180, A0A6N9UQ08)
  oxaloacetate + GTP = phosphoenolpyruvate + GDP + CO2 [RHEA:10388]
Member: fructose-bisphosphatase (EC 3.1.3.11). Genes: glpX (G3I46_13825, A0A6N9UN07)
  beta-D-fructose 1,6-bisphosphate + H2O = beta-D-fructose 6-phosphate + phosphate [RHEA:11064]
Member: glucose-6-phosphate isomerase (EC 5.3.1.9). Genes: pgi (G3I46_09585, A0A6N9UGE5)
  alpha-D-glucose 6-phosphate = beta-D-fructose 6-phosphate [RHEA:11816]
Member: triose-phosphate isomerase (EC 5.3.1.1). Genes: tpiA (G3I46_05655, A0A6N9UIP3), G3I46_06780 (A0A6N9UJA9)
  D-glyceraldehyde 3-phosphate = dihydroxyacetone phosphate [RHEA:18585]
